Organism: Bifidobacterium bohemicum DSM 22767. Proteins placed by automatic annotation (unreviewed entries).

Sub-pathway: L-threonine from L-aspartate
Step 1 of 5: aspartate kinase (EC 2.7.2.4). Genes: BBOH_1531 (A0A086ZE53), BBOH_1532 (A0A086ZE54)
  L-aspartate + ATP = 4-phospho-L-aspartate + ADP [RHEA:23776]
Step 2 of 5: aspartate-semialdehyde dehydrogenase (EC 1.2.1.11). Genes: asd (BBOH_1533, A0A086ZE55)
  L-aspartate 4-semialdehyde + phosphate + NADP(+) = 4-phospho-L-aspartate + NADPH + H(+) [RHEA:24284]
Step 3 of 5: homoserine dehydrogenase (EC 1.1.1.3). Genes: BBOH_0613 (A0A086ZH10)
  L-homoserine + NAD(+) = L-aspartate 4-semialdehyde + NADH + H(+) [RHEA:15757]
  L-homoserine + NADP(+) = L-aspartate 4-semialdehyde + NADPH + H(+) [RHEA:15761]
Step 4 of 5: homoserine kinase (EC 2.7.1.39). Genes: thrB (BBOH_0612, A0A086ZH09)
  L-homoserine + ATP = O-phospho-L-homoserine + ADP + H(+) [RHEA:13985]

Pathway: L-threonine biosynthesis (amino-acid biosynthesis) in Bifidobacterium bohemicum DSM 22767.
